A KEGG organism pathway
Organism: Planctopirus limnophila (Prokaryotes > Bacteria > Planctomycetota > Planctopirus)
Derived from the reference map by orthology, which does not show that the pathway is active here.

## Genes
* Plim_0090: conserved hypothetical protein [K12340]
* Plim_2805: outer membrane efflux protein [K12340]
* Plim_0156: type II secretion system protein [K02455]
* Plim_3388: type II secretion system protein [K02455]
* Plim_3389: Type II secretory pathway component PulF-like protein [K02455]
* Plim_2895: general secretion pathway protein G [K02456]
* Plim_3636: hypothetical protein [K02457]
* Plim_3637: type II secretion system protein I/J [K02458]
* Plim_3387: type II secretion system protein E [K02454; EC 7.4.2.8]
* Plim_4189: type II secretion system protein E [K02454; EC 7.4.2.8]
* Plim_1349: protein-export membrane protein SecD [K12257]
* Plim_0437: preprotein translocase, SecE subunit [K03073]
* Plim_2050: preprotein translocase, SecG subunit [K03075]
* Plim_0496: preprotein translocase, SecY subunit [K03076]
* Plim_1348: preprotein translocase, YajC subunit [K03210]
* Plim_1710: 60 kDa inner membrane insertion protein [K03217]
* Plim_2368: preprotein translocase, SecA subunit [K03070; EC 7.4.2.8]
* Plim_4170: signal recognition particle-docking protein FtsY [K03110]
* Plim_0181: signal recognition particle protein [K03106; EC 3.6.5.4]
* Plim_2724: twin-arginine translocation protein, TatA/E family subunit [K03116]
* Plim_2725: twin-arginine translocation protein, TatA/E family subunit [K03116]
* Plim_2680: Sec-independent protein translocase, TatC subunit [K03118]

This pathway is Bacterial secretion system - Planctopirus limnophila.
KEGG pathway plm03070
Class: Environmental Information Processing > Membrane transport

Gram-negative bacteria secrete a wide range of proteins whose functions include biogenesis of organelles, such as pilli and flagella, nutrient acquisition, virulence, and efflux of drugs and other toxins. Six distinct secretion systems have been shown to mediate protein export through the inner and outer membranes of Gram-negative bacteria. These pathways are highly conserved throughout the Gram-negative bacterial species. In Gram-positive bacteria, secreted proteins are commonly translocated across the single membrane by the Sec pathway or the two-arginine (Tat) pathway.
